EMBL GEMs Virgibacillus proomii V P: Tyrosine, Tryptophan, and Phenylalanine Metabolism
Organism: Virgibacillus proomii V P
20 reactions and 21 genes.
The model file names no subsystems; reactions are grouped by the subsystem or pathway that their identifiers have in BiGG, VMH, KEGG or MetaCyc, so a group may be only a fragment of its pathway.

1. 3-deoxy-D-arabino-heptulosonate 7-phosphate synthetase, EC 2.5.1.54
   D-Erythrose 4-phosphate + H2O + Phosphoenolpyruvate => 2-Dehydro-3-deoxy-D-arabino-heptonate 7-phosphate + Phosphate  (cytosol)
   Genes: WP_077321387.1

2. 3-dehydroquinate synthase, EC 4.2.3.4
   2-Dehydro-3-deoxy-D-arabino-heptonate 7-phosphate => 3-Dehydroquinate + Phosphate  (cytosol)
   Genes: WP_077320617.1

3. 3-dehydroquinate dehydratase, irreversible, EC 4.2.1.10
   3-Dehydroquinate => 3-Dehydroshikimate + H2O  (cytosol)
   Genes: WP_077320055.1

4. Shikimate dehydrogenase, EC 1.1.1.282
   3-Dehydroshikimate + H+ + NADPH <=> NADP+ + Shikimate  (cytosol)
   Genes: WP_077321007.1

5. Shikimate kinase, EC 2.7.1.71
   ATP + Shikimate => ADP + H+ + Shikimate 5-phosphate  (cytosol)
   Genes: WP_077320054.1

6. 3-phosphoshikimate 1-carboxyvinyltransferase, EC 2.5.1.19
   Phosphoenolpyruvate + Shikimate 5-phosphate <=> 5-O-(1-Carboxyvinyl)-3-phosphoshikimate + Phosphate  (cytosol)
   Genes: WP_077320613.1

7. Chorismate synthase, EC 4.2.3.5
   5-O-(1-Carboxyvinyl)-3-phosphoshikimate => Chorismate + Phosphate  (cytosol)
   Genes: WP_077320618.1

8. Anthranilate synthase, EC 4.1.3.27
   Chorismate + L-Glutamine => Anthranilate + L-Glutamate + H+ + Pyruvate  (cytosol)
   Genes: WP_077319385.1 or WP_077319929.1 or (WP_077319386.1 and WP_077321441.1)

9. Anthranilate phosphoribosyltransferase, EC 2.4.2.18
   Anthranilate + 5-Phospho-alpha-D-ribose 1-diphosphate => Diphosphate + N-(5-Phospho-D-ribosyl)anthranilate  (cytosol)
   Genes: WP_077319385.1

10. Phosphoribosylanthranilate isomerase (irreversible), EC 5.3.1.24
   N-(5-Phospho-D-ribosyl)anthranilate => 1-(2-Carboxyphenylamino)-1-deoxy-D-ribulose 5-phosphate  (cytosol)
   Genes: WP_077319383.1

11. Indole-3-glycerol-phosphate synthase, EC 4.1.1.48
   1-(2-Carboxyphenylamino)-1-deoxy-D-ribulose 5-phosphate + H+ => C'-(3-Indolyl)-glycerol 3-phosphate + CO2 + H2O  (cytosol)
   Genes: WP_077319384.1

12. Tryptophan synthase (indoleglycerol phosphate), EC 4.2.1.20
   C'-(3-Indolyl)-glycerol 3-phosphate + L-Serine => Glyceraldehyde 3-phosphate + H2O + L-Tryptophan  (cytosol)
   Genes: (WP_077317743.1 and WP_077319382.1) or (WP_077319381.1 and WP_077319382.1)

13. Tryptophan synthase (indoleglycerol phosphate), EC 4.2.1.20
   C'-(3-Indolyl)-glycerol 3-phosphate => Glyceraldehyde 3-phosphate + Indole  (cytosol)
   Genes: WP_077317743.1 or WP_077319381.1

14. Tryptophan synthase (indole), EC 4.2.1.20
   Indole + L-Serine => H2O + L-Tryptophan  (cytosol)
   Genes: WP_077319382.1

15. Phenylalanine transaminase, EC 2.6.1.9
   2-Oxoglutarate + L-Phenylalanine <=> L-Glutamate + Phenylpyruvate  (cytosol)
   Genes: WP_077318036.1 or WP_077320615.1

16. Tyrosine transaminase, EC 2.6.1.1, 2.6.1.5, 2.6.1.57
   2-Oxoglutarate + L-Tyrosine <=> 3-(4-Hydroxyphenyl)pyruvate + L-Glutamate  (cytosol)
   Genes: WP_077318036.1 or WP_077320615.1

17. Indolepyruvate ferredoxin oxidoreductase (hydroxyphenylpyvurate)
   3-(4-Hydroxyphenyl)pyruvate + CoA + Ferredoxin (oxidized form 4:2) <=> CO2 + H+ + 4 Hydroxyphenylacetyl CoA C29H42N7O18P3S + Ferredoxin (reduced form 4:2)  (cytosol)

18. Chorismate mutase, EC 5.4.99.5
   Chorismate => Prephenate  (cytosol)
   Genes: WP_077320616.1 or WP_077321387.1

19. Prephenate dehydrogenase, EC 1.3.1.12
   NAD+ + Prephenate => 3-(4-Hydroxyphenyl)pyruvate + CO2 + NADH  (cytosol)
   Genes: WP_077320614.1

20. Prephenate dehydratase, EC 4.2.1.91
   H+ + Prephenate => CO2 + H2O + Phenylpyruvate  (cytosol)
   Genes: WP_077321118.1

Genes: WP_077319385.1, WP_077319929.1, WP_077319386.1, WP_077321441.1, WP_077320616.1, WP_077321387.1, WP_077320618.1, WP_077320617.1, WP_077320055.1, WP_077319384.1, WP_077318036.1, WP_077320615.1, WP_077320614.1, WP_077321118.1, WP_077319383.1, WP_077320613.1, WP_077321007.1, WP_077320054.1, WP_077317743.1, WP_077319382.1, WP_077319381.1